Organism: Schrenkiella parvula
Source: MapMan bin assignment (PLAZA 5.0)

Genes assigned to this bin (1):
- Sp3g32210

MapMan bin: Protein translocation > chloroplast > thylakoid membrane Sec1 translocation system > component SecY1
Identifier: 23.1.5.2
Parent bin: Protein translocation > chloroplast > thylakoid membrane Sec1 translocation system
